Chromatin organisation > histone modifications > histone lysine methylation/demethylation > MRG histone H3K4/H3K36 methylation reader
Arabidopsis thaliana, MapMan bin assignment (Mercator4 X4, Ensembl Plants 39)

Identifier: 12.3.3.10
Parent bin: Chromatin organisation > histone modifications > histone lysine methylation/demethylation

Genes assigned to this bin (1):
- AT1G02740 (MRG family protein)
